Propanoyl-CoA degradation in Tabrizicola oligotrophica

Class: Metabolic intermediate metabolism. Proteins placed by automatic annotation (unreviewed entries).

Sub-pathway: succinyl-CoA from propanoyl-CoA
Step 1 of 3: propionyl-CoA carboxylase (EC 6.4.1.3). Genes: G4Z14_14195 (A0A6M0QYC2)
  propanoyl-CoA + hydrogencarbonate + ATP = (S)-methylmalonyl-CoA + ADP + phosphate + H(+) [RHEA:23720]
